A KEGG organism pathway
Organism: Clostridium sporogenes (Prokaryotes > Bacteria > Clostridia > Clostridium)
Projected from a reference pathway through KEGG orthologs, so not all of it need apply to this organism.

## Reactions
(S)-3-Hydroxybutanoyl-CoA => Acetoacetyl-CoA. (S)-3-Hydroxybutanoyl-CoA + NADP+ <=> Acetoacetyl-CoA + NADPH + H+ (R01976, EC 1.1.1.157). Catalysed by 3-hydroxybutyryl-CoA dehydrogenase: hbd (CLSPO_c33040).
Acetoacetyl-CoA => Acetyl-CoA. 2 Acetyl-CoA <=> CoA + Acetoacetyl-CoA (R00238, EC 2.3.1.9). Catalysed by acetyl-CoA C-acetyltransferase: thlA (CLSPO_c33030).

The pathway described above: Benzoate degradation - Clostridium sporogenes
KEGG pathway cld00362
Class: Metabolism > Xenobiotics biodegradation and metabolism
